Organism: Mus musculus

Inferred computationally, by protein orthology, from the curated human pathway; names of forms and residue numbers follow that pathway's proteins.

Steps (the source gives no order):

(1) 5-PP-IP4 transports from the nucleus to the cytosol
Inputs: 5-PP-IP4 [nucleoplasm]
Outputs: 5-PP-IP4 [cytosol]
Catalysed by: Nuclear Pore Complex (NPC) [nuclear envelope], narrow pore channel activity
Where:
  5-PP-IP4 = 5-diphospho-1D-myo-inositol 1,3,4,6-tetrakisphosphate(11-)
  Nuclear Pore Complex (NPC) = complex of 8 AAAS(1-546), 32 Nup62 Complex, 16 NUP210, 48 RAE1, 16 Nup42, 16 POM121, 8 NUP214, 32 NUP50, 32 NUP88, 16 NUP188, 32 NDC1, 8 NUP153, 8 RANBP2, 16 TPR, 8 NUP98-4, 16 SEH1L-2, 32 Nup93 complex, 32 Nup107-160 complex
  Nup62 Complex = complex of NUP62, NUP58-1, NUP54
  Nup93 complex = complex of NUP155, NUP93, NUP35, NUP205
  Nup107-160 complex = complex of NUP37, NUP43, NUP107, NUP85, NUP133, SEC13, NUP98-5, SEH1L-1, NUP160
PMID: 10827188, 11502751
Follows, from another pathway: I(1,3,4,5,6)P5 is phosphorylated to 5-PP-IP4 by IP6K1/2 in the nucleus
Leads on, in another pathway, to: 1-PP-IP4 is phosphorylated to 1,5-(PP)2-IP3 by IP6K1/3 in the cytosol; PP-IP4 is dephosphorylated to I(1,3,4,5,6)P5 by NUDT4 in the cytosol

(2) (PP)2-IP4 transports from the nucleus to the cytosol
Inputs: (PP)2-IP4 [nucleoplasm]
Outputs: (PP)2-IP4 [cytosol]
Catalysed by: Nuclear Pore Complex (NPC) [nuclear envelope], narrow pore channel activity
Where:
  (PP)2-IP4 = any of 1,5-(PP)2-IP4, 3,5-(PP)2-IP4
  1,5-(PP)2-IP4 = 1,5-bis(diphospho)-1D-myo-inositol 2,3,4,6-tetrakisphosphate(13-)
  3,5-(PP)2-IP4 = 3,5-bis(diphospho)-1D-myo-inositol 1,2,4,6-tetrakisphosphate(13-)
PMID: 12121577
Follows, from another pathway: 1-PP-IP5 is phosphorylated to 1,5-(PP)2-IP4 by IP6K1/2 in the nucleus
Leads on, in another pathway, to: (PP)2-IP4 is dephosphorylated to 1/3-PP-IP5 by NUDT(1) in the cytosol; (PP)2-IP4 is dephosphorylated to 5-PP-IP5 by NUDT(1) in the cytosol

(3) I(1,3,4,5,6)P5 transports from the nucleus to the cytosol
Inputs: I(1,3,4,5,6)P5 [nucleoplasm]
Outputs: I(1,3,4,5,6)P5 [cytosol]
Catalysed by: Nuclear Pore Complex (NPC) [nuclear envelope], narrow pore channel activity
Where:
  I(1,3,4,5,6)P5 = myo-inositol 1,3,4,5,6-pentakisphosphate(10-)
PMID: 17705785, 12027805, 11909533
Follows, from another pathway: I(1,3,4,5)P4 is phosphorylated to I(1,3,4,5,6)P5 by IPMK in the nucleus; I(1,3,4,6)P4 is phosphorylated to I(1,3,4,5,6)P5 by IPMK in the nucleus; I(1,4,5,6)P4 is phosphorylated to I(1,3,4,5,6)P5 by IPMK in the nucleus
Leads on, in another pathway, to: I(1,3,4,5,6)P5 is phosphorylated to 5-PP-IP4 by IP6K1/3 in the cytosol; I(1,3,4,5,6)P5 is dephosphorylated to I(3,4,5,6)P4 by ITPK1 in the cytosol; I(1,3,4,5,6)P5 is phosphorylated to IP6 by IPPK in the cytosol

(4) 5-PP-IP5 transports from the nucleus to the cytosol
Inputs: 5-PP-IP5 [nucleoplasm]
Outputs: 5-PP-IP5 [cytosol]
Catalysed by: Nuclear Pore Complex (NPC) [nuclear envelope], narrow pore channel activity
Where:
  5-PP-IP5 = 5-diphospho-1D-myo-inositol pentakisphosphate(13-)
PMID: 17690096
Follows, from another pathway: IP6 is phosphorylated to 5-PP-IP5 by IP6K1/2 in the nucleus
Leads on, in another pathway, to: 5-PP-IP5 is dephosphorylated to IP6 by NUDT(1) in the cytosol; 5-PP-IP5 is phosphorylated to 5-PPP-IP5 by IP6K1/3 in the cytosol; 5-PP-IP5 is phosphorylated to 1,5-(PP)2-IP4 by PPIP5K1/2 in the cytosol

Genes (29): Aaas, Ndc1, Nup107, Nup133, Nup153, Nup155, Nup160, Nup188, Nup205, Nup210, Nup214, Nup35, Nup37, Nup42, Nup43, Nup50, Nup54, Nup58, Nup62, Nup85, Nup88, Nup93, Nup98, Pom121, Rae1, Ranbp2, Sec13, Seh1l, Tpr

These steps make up the pathway: IPs transport between nucleus and cytosol
Reactome R-MMU-1855170; GO: myo-inositol phosphate transport (GO:0033271)

Parent pathway: Inositol phosphate metabolism

PMID: 10827188, 17705785, 12027805, 11502751, 12121577, 11909533, 17690096